# Fatty acid degradation - Hydrogenimonas thermophila
KEGG pathway htm00071
Organism: Hydrogenimonas thermophila (Prokaryotes > Bacteria > Campylobacterota > Hydrogenimonas)
Genes are placed on KEGG's reference pathway by orthology. The organism may not use every step.
Class: Metabolism > Lipid metabolism

## Reactions
* Hexadecanoic acid <=> Palmitoyl-CoA. ATP + Hexadecanoic acid + CoA <=> AMP + Palmitoyl-CoA + Diphosphate (R01280, EC 6.2.1.3). Catalysed by long-chain-fatty-acid---CoA ligase: RZR91_01400.
* Primary alcohol <=> Aldehyde. Primary alcohol + NAD+ <=> Aldehyde + NADH + H+ (R00623, EC 1.1.1.1). Catalysed by alcohol dehydrogenase: RZR91_01280.

## Other genes on the map
* RZR91_11990: SDR family NAD(P)-dependent oxidoreductase [K16216; EC 1.1.1.320]

## Modules complete in this genome
* beta-Oxidation, acyl-CoA synthesis (M00086)
